Gut microbiome atlas model msp_1474: Pantothenate and CoA biosynthesis
Organism: unclassified Bacteroidales (metagenomic species pangenome msp_1474)
8 reactions.
The model file names no subsystems; reactions are grouped by the subsystem or pathway that their identifiers have in BiGG, VMH, KEGG or MetaCyc, so a group may be only a fragment of its pathway.

1. 2-Acetolactate pyruvate-lyase (carboxylating) (rxn00003), EC 2.2.1.6, 4.1.3.18
   2 Pyruvate + H+ -> CO2 + ALCTT  (cytosol)

2. (R)-Pantoate:NADP+ 2-oxidoreductase (rxn01790), EC 1.1.1.169
   NADPH + H+ + 2-Dehydropantoate -> NADP + Pantoate  (cytosol)

3. ATP:pantothenate 4'-phosphotransferase (rxn02128), EC 2.7.1.33, 2.7.1.34
   ATP + Pantetheine -> ADP + Phosphopantetheine  (cytosol)

4. ATP:pantetheine-4'-phosphate adenylyltransferase (rxn02175), EC 2.7.7.3
   ATP + Phosphopantetheine <-> PPi + Dephospho-CoA  (cytosol)

5. ATP:dephospho-CoA 3'-phosphotransferase (rxn00100), EC 2.7.1.24
   ATP + Dephospho-CoA -> ADP + CoA  (cytosol)

6. ATP:pantothenate 4'-phosphotransferase (rxn03047), EC 2.7.1.33
   ATP + N-Pantothenoylcysteine <-> ADP + (R)-4'-Phosphopantothenoyl-L-cysteine  (cytosol)

7. N-[(R)-4'-Phosphopantothenoyl]-L-cysteine carboxy-lyase (rxn02341), EC 4.1.1.36
   H+ + (R)-4'-Phosphopantothenoyl-L-cysteine -> CO2 + Phosphopantetheine  (cytosol)

8. ATP:pantothenate 4'-phosphotransferase (rxn12510), EC 2.7.1.33
   ATP + PAN -> ADP + 4-phosphopantothenate  (cytosol)